MapMan bin: Protein biosynthesis > ribosome biogenesis > small ribosomal subunit (SSU) > SSU proteome > component RPS2
Species: Oropetium thomaeum
Database: MapMan bin assignment (PLAZA 5.0)
Identifier: 17.1.3.1.2
Parent bin: Protein biosynthesis > ribosome biogenesis > small ribosomal subunit (SSU) > SSU proteome

Genes assigned to this bin (2):
- Ot_Chr4_g07942
- Ot_Chr7_g04780
